Pathway: Bacterial secretion system - Thalassospira lucentensis
KEGG pathway tlu03070
Organism: Thalassospira lucentensis (Prokaryotes > Bacteria > Alphaproteobacteria > Thalassospira)
Derived from the reference map by orthology, which does not show that the pathway is active here.
Class: Environmental Information Processing > Membrane transport

## Genes
R1T41_15965: TolC family protein [K12340]
R1T41_17930: TolC family outer membrane protein [K12340]
secD (R1T41_18065): protein translocase subunit SecD [K03072]
secD (R1T41_17850): protein translocase subunit SecD [K12257]
secF (R1T41_18070): protein translocase subunit SecF [K03074]
secE (R1T41_14520): preprotein translocase subunit SecE [K03073]
secG (R1T41_18905): preprotein translocase subunit SecG [K03075]
secY (R1T41_14685): preprotein translocase subunit SecY [K03076]
yajC (R1T41_18060): preprotein translocase subunit YajC [K03210]
yidC (R1T41_11510): membrane protein insertase YidC [K03217]
secA (R1T41_05575): preprotein translocase subunit SecA [K03070; EC 7.4.2.8]
ftsY (R1T41_11535): signal recognition particle-docking protein FtsY [K03110]
secB (R1T41_07705): protein-export chaperone SecB [K03071]
ffh (R1T41_10100): signal recognition particle protein [K03106; EC 3.6.5.4]
tatA (R1T41_18020): twin-arginine translocase TatA/TatE family subunit [K03116]
tatB (R1T41_18025): Sec-independent protein translocase protein TatB [K03117]
